Organism: Hyunsoonleella flava. Proteins placed by automatic annotation (unreviewed entries).

Member: 3-deoxy-8-phosphooctulonate synthase (EC 2.5.1.55). Genes: EYD45_04895 (A0A4Q9FKY2)
  D-arabinose 5-phosphate + phosphoenolpyruvate + H2O = 3-deoxy-alpha-D-manno-2-octulosonate-8-phosphate + phosphate [RHEA:14053]

Pathway: lipopolysaccharide biosynthesis (bacterial outer membrane biogenesis) in Hyunsoonleella flava.
